L-phenylalanine degradation in Momordica charantia

Class: Amino-acid degradation. Proteins placed by automatic annotation (unreviewed entries).

Sub-pathway: acetoacetate and fumarate from L-phenylalanine
Step 4 of 6: homogentisate 1,2-dioxygenase (EC 1.13.11.5). Genes: LOC111012880 (A0A6J1CNH2)
  homogentisate + O2 = 4-maleylacetoacetate + H(+) [RHEA:15449]
Step 6 of 6: fumarylacetoacetase (EC 3.7.1.2). Genes: LOC111005742 (A0A6J1BU86)
  4-fumarylacetoacetate + H2O = acetoacetate + fumarate + H(+) [RHEA:10244]
